L-rhamnose degradation in Haloferula luteola

Class: Carbohydrate degradation. Proteins placed by automatic annotation (unreviewed entries).

Sub-pathway: glycerone phosphate from L-rhamnose
Step 1 of 3: L-rhamnose isomerase (EC 5.3.1.14). Genes: rhaA (HNR46_003496, A0A840VKQ4)
  L-rhamnopyranose = L-rhamnulose [RHEA:23160]
